Nicotinate and nicotinamide metabolism in Photorhabdus luminescens subsp. laumondii (strain TT01)
Subsystem of Path2Models BMID000000141690, a genome-scale metabolic model of Photorhabdus luminescens subsp. laumondii (strain TT01). It holds 20 reactions and 18 genes.
The model assigns no subsystems; reactions are grouped by the KEGG pathway of their KEGG reaction, so a group may be only a fragment of its pathway. Arrows are two-way because the pipeline did not curate directions.

- H(+) + hydrogen peroxide + Iminoaspartate <=> dioxygen + L-aspartate(1-) in the intracellular. L-aspartate:oxygen oxidoreductase (EC 1.4.3.16), encoded by plu3347.
- H(+) + H(+) + Iminoaspartate + NADPH <=> L-aspartate(1-) + NADP(+) in the intracellular. L-aspartate:NADP+ oxidoreductase (deaminating) (EC 1.4.1.21), encoded by plu3347.
- H(+) + H(+) + NADH(2-) + Iminoaspartate <=> L-aspartate(1-) + NAD(+) in the intracellular. L-aspartate:NAD+ oxidoreductase (deaminating) (EC 1.4.1.21), encoded by plu3347.
- H(+) + diphosphate(3-) + AMP + NAD(+) <=> NH4(+) + ATP + deamido-NAD(2-) in the intracellular. deamido-NAD+:ammonia ligase (AMP-forming) (EC 6.3.1.5, 6.3.5.1), encoded by plu3310.
- H2O + deamido-NAD(2-) <=> 2 H(+) + AMP + nicotinate beta-D-ribonucleotide in the intracellular. Deamino-NAD+ nucleotidohydrolase (EC 3.6.1.22, 3.6.1.9), encoded by plu0488.
- 2 H(+) + 5-phosphoribosyl diphosphate + quinolinate(2-) <=> diphosphate(3-) + CO(2) + nicotinate beta-D-ribonucleotide in the intracellular. Nicotinate-nucleotide:pyrophosphate phosphoribosyltransferase (carboxylating) (EC 2.4.2.19), encoded by plu3637.
- nicotinate beta-D-ribonucleotide + H2O <=> beta-D-ribosylnicotinate + phosphate in the intracellular. Nicotinate D-ribonucleotide phosphohydrolase (EC 3.1.3.5), encoded by plu0716 or plu3092 or plu3828.
- H(+) + nicotinate + alpha-D-ribose 1-phosphate(2-) <=> beta-D-ribosylnicotinate + phosphate in the intracellular. Nicotinate D-ribonucleoside:orthophosphate ribosyltransferase (EC 2.4.2.1), encoded by plu0522.
- H(+) + nicotinate beta-D-ribonucleotide + ATP <=> diphosphate(3-) + deamido-NAD(2-) in the intracellular. ATP:nicotinamide-nucleotide adenylyltransferase (EC 2.7.7.1, 2.7.7.18), encoded by plu1300.
- H2O + ATP + deamido-NAD(2-) + L-glutamine zwitterion <=> H(+) + diphosphate(3-) + AMP + NAD(+) + L-glutamate in the intracellular. Deamido-NAD+:L-glutamine amido-ligase (AMP-forming) (EC 6.3.1.5, 6.3.5.1), encoded by plu3310.
- H2O + NAD(+) <=> 2 H(+) + AMP + beta-nicotinamide D-ribonucleotide in the intracellular. NAD+ phosphohydrolase (EC 3.6.1.22, 3.6.1.9, 6.5.1.2), encoded by plu0488.
- H(+) + ATP + beta-nicotinamide D-ribonucleotide <=> diphosphate(3-) + NAD(+) in the intracellular. ATP:nicotinamide-nucleotide adenylyltransferase (EC 2.7.7.1, 2.7.7.18), encoded by plu1300.
- H(+) + NADP(+) + ADP <=> ATP + NAD(+) in the intracellular. ATP:NAD+ 2'-phosphotransferase (EC 2.7.1.23), encoded by plu3373 or plu2167 or plu2168 or plu4739.
- NADPH + NAD(+) <=> NADH(2-) + NADP(+) in the intracellular. NADPH:NAD+ oxidoreductase (EC 1.6.1.1, 1.6.1.2), encoded by plu4739 or plu2167 or plu2168 or plu3373.
- H(+) + nicotinate + 5-phosphoribosyl diphosphate <=> diphosphate(3-) + nicotinate beta-D-ribonucleotide in the intracellular. Nicotinate D-ribonucleotide:diphosphate phosphoribosyltransferase (EC 2.4.2.11), encoded by plu1754.
- H2O + beta-nicotinamide D-ribonucleotide <=> beta-nicotinamide D-riboside + phosphate in the intracellular. Nicotinamide ribonucleotide phosphohydrolase (EC 3.1.3.5), encoded by plu0716 or plu3092 or plu3828.
- H(+) + nicotinamide + beta-D-ribose <=> beta-nicotinamide D-riboside + H2O in the intracellular. N-ribosylnicotinamide ribohydrolase (EC 3.2.2.1, 3.2.2.3), encoded by plu2773 or plu4289.
- H(+) + nicotinamide + alpha-D-ribose 1-phosphate(2-) <=> beta-nicotinamide D-riboside + phosphate in the intracellular. N-Ribosylnicotinamide:orthophosphate ribosyltransferase (EC 2.4.2.1), encoded by plu0522.
- H2O + nicotinamide <=> NH4(+) + nicotinate in the intracellular. Nicotinamide amidohydrolase (EC 3.5.1.19), encoded by plu2555.
- Iminoaspartate + glycerone phosphate <=> 2 H2O + quinolinate(2-) + phosphate in the intracellular. glycerone phosphate:iminosuccinate alkyltransferase (cyclizing) (EC 2.5.1.72), encoded by plu1468.